One subsystem of EMBL GEMs Andreprevotia lacus DSM 23236, a genome-scale metabolic model of Andreprevotia lacus DSM 23236: 40 reactions and 32 genes.
The model file names no subsystems; reactions are grouped by the subsystem or pathway that their identifiers have in BiGG, VMH, KEGG or MetaCyc, so a group may be only a fragment of its pathway.

- Calcium [cytosol] + Sodium [periplasm] <-> Sodium [cytosol] + Calcium [periplasm]. Calcium / sodium antiporter (1:1), no gene assigned.
- H+ [cytosol] + 2 Chloride [periplasm] -> 2 Chloride [cytosol] + H+ [periplasm]. Chloride transport out via proton antiport (2:1) (periplasm), encoded by WP_084089599.1.
- 4 Cu+ + 4 H+ + O2 -> 4 Cu2+ + 2 H2O in the periplasm. Cuprous Oxidase (Cu+1) (EC 1.16.3), encoded by WP_084088834.1 or WP_084091541.1.
- Cu2+ [periplasm] -> Cu2+ [cytosol]. Copper transport in via permease (no H+), encoded by WP_084091762.1.
- Reduced FMN + Isethionic acid + O2 -> FMN + Glycolaldehyde + H+ + H2O + Sulfite in the cytosol. FMNH2-dependent monooxygenase (EC 1.14.14.5), encoded by WP_084088858.1.
- Reduced FMN + Methanesulfonate + O2 -> Formaldehyde + FMN + H+ + H2O + Sulfite in the cytosol. FMNH2-dependent monooxygenase (methanesulfonate) (EC 1.14.14.5), encoded by WP_084088858.1.
- Ethanesulfonate + Reduced FMN + O2 -> Acetaldehyde + FMN + H+ + H2O + Sulfite in the cytosol. FMNH2-dependent monooxygenase (ethanesulfonate), encoded by WP_084088858.1.
- Butanesulfonate + Reduced FMN + O2 -> Butanal + FMN + H+ + H2O + Sulfite in the cytosol. FMNH2-dependent monooxygenase (butanesulfonate) (EC 1.14.14.5), encoded by WP_084088858.1.
- Reduced FMN + O2 + Sulfoacetate -> FMN + Glyoxylate + H+ + H2O + Sulfite in the cytosol. FMNH2-dependent monooxygenase (sulfoacetate), encoded by WP_084088858.1.
- ATP [cytosol] + H2O [cytosol] + Fe2+ [periplasm] -> ADP [cytosol] + Fe2+ [cytosol] + H+ [cytosol] + Phosphate [cytosol]. Iron (II) transport via ABC system (periplasm), encoded by WP_084090660.1 or WP_084092973.1.
- Fe2+ [periplasm] -> Fe2+ [cytosol]. Iron (+2) transport in via permease (no H+), encoded by WP_084091762.1.
- Enterochelin [periplasm] + H+ [periplasm] -> H+ [cytosol] + Enterochelin [extracellular space]. Enterochelin transport (secretion periplasm), encoded by WP_084088790.1 or WP_084092970.1.
- 4 Fe2+ + 4 H+ + O2 -> 4 Fe3+ + 2 H2O in the periplasm. Ferroxidase (EC 1.16.3.1), encoded by WP_084088834.1 or WP_084091541.1.
- Magnesium [periplasm] -> Magnesium [cytosol]. Magnesium (+2) transport in via diffusion, encoded by WP_084091370.1.
- ATP [cytosol] + H2O [cytosol] + Magnesium [periplasm] -> ADP [cytosol] + H+ [cytosol] + Magnesium [cytosol] + Phosphate [cytosol]. Magnesium (Mg+2) ABC transporter (ubtake, periplasm) (EC 3.6.3.2), encoded by WP_084089099.1 or WP_084091121.1.
- ATP [cytosol] + H2O [cytosol] + Molybdate [periplasm] -> ADP [cytosol] + H+ [cytosol] + Molybdate [cytosol] + Phosphate [cytosol]. Molybdate transport via ABC system (periplasm) (EC 3.6.3.29), encoded by (WP_084088703.1 and WP_084088705.1) or (WP_084088861.1 and WP_084088862.1 and WP_084088863.1 and WP_084091189.1).
- Sodium [cytosol] + H+ [periplasm] -> H+ [cytosol] + Sodium [periplasm]. Sodium transport out via proton antiport (cytoplasm to periplasm), encoded by WP_084093120.1.
- Ammonium [periplasm] <-> Ammonium [cytosol]. Ammonia reversible transport (periplasm), encoded by WP_084091216.1 (can also be spontaneous).
- Nitrite [cytosol] + Nitrate [periplasm] -> Nitrate [cytosol] + Nitrite [periplasm]. Nitrate transport in via nitrite antiport (periplasm), encoded by WP_084092132.1.
- Nitric oxide [periplasm] <-> Nitric oxide [cytosol]. NO transport (diffusion), spontaneous (no gene).
- O2 [periplasm] <-> O2 [cytosol]. O2 transport via diffusion (periplasm), spontaneous (no gene).
- H+ [periplasm] + Phosphate [periplasm] <-> H+ [cytosol] + Phosphate [cytosol]. Phosphate reversible transport via symport (periplasm), encoded by WP_084092432.1.
- ATP [cytosol] + H2O [cytosol] + Phosphate [periplasm] -> ADP [cytosol] + H+ [cytosol] + 2 Phosphate [cytosol]. Phosphate transport via ABC system (uptake, periplasm) (EC 3.6.3.27), encoded by WP_084088787.1 and WP_084088788.1 and WP_084088789.1 and WP_084088790.1.
- ATP [cytosol] + H2O [cytosol] + Salmochelin-S4-Fe-III [periplasm] -> ADP [cytosol] + H+ [cytosol] + Phosphate [cytosol] + Salmochelin-S4-Fe-III [cytosol]. Salmochelin S4 Fe III transport via ABC system periplasm, no gene assigned.
- FADH2 + 2 Salmochelin-S4-Fe-III -> FAD + 2 Fe2+ + 2 H+ + 2 Salmochelin-S4 in the cytosol. Salmochelin S4 Fe III reduction Fe III unloading, no gene assigned.
- H+ [periplasm] + Salmochelin-S4 [periplasm] -> H+ [cytosol] + Salmochelin-S4 [extracellular space]. Salmochelin S4 transport secretion periplasm, no gene assigned.
- ATP [cytosol] + H2O [cytosol] + Sulfate [periplasm] -> ADP [cytosol] + H+ [cytosol] + Phosphate [cytosol] + Sulfate [cytosol]. Sulfate transport via ABC system (periplasm) (EC 3.6.3.25), encoded by WP_084088861.1 and WP_084088862.1 and WP_084088863.1 and WP_084091189.1.
- ATP [cytosol] + H2O [cytosol] + Thiosulfate [periplasm] -> ADP [cytosol] + H+ [cytosol] + Phosphate [cytosol] + Thiosulfate [cytosol]. Thiosulfate transport via ABC system (periplasm) (EC 3.6.3.25), encoded by WP_084088861.1 and WP_084088862.1 and WP_084088863.1 and WP_084091189.1.
- Cadmium [cytosol] + H+ [periplasm] -> H+ [cytosol] + Cadmium [periplasm]. Cadmium (Cd+2) transport out via proton antiport (periplasm), encoded by WP_084089704.1.
- Cadmium [periplasm] -> Cadmium [cytosol]. Cadmium (+2) transport in via permease (no H+), encoded by WP_084091762.1.
- Co2+ [cytosol] + H+ [periplasm] -> H+ [cytosol] + Co2+ [periplasm]. Cobalt (Co+2) transport out via proton antiport (periplasm), encoded by WP_084089704.1.
- Co2+ [periplasm] -> Co2+ [cytosol]. Cobalt transport in via permease (no H+), encoded by WP_084091370.1 or WP_084091762.1.
- H+ [periplasm] + Potassium [periplasm] -> H+ [cytosol] + Potassium [cytosol]. Potassium transport in via proton symport (periplasm), encoded by WP_084092331.1 or WP_084092977.1 or (WP_084092330.1 and WP_084092331.1).
- Potassium [cytosol] + H+ [periplasm] -> H+ [cytosol] + Potassium [periplasm]. Potassium transport out via proton antiport (periplasm), encoded by WP_084089415.1 or WP_084090261.1 or WP_084091362.1 or WP_084093120.1.
- Mn2+ [cytosol] + H+ [periplasm] -> H+ [cytosol] + Mn2+ [periplasm]. Manganese (Mn+2) transport out via proton antiport (periplasm), encoded by WP_084089704.1.
- Mn2+ [periplasm] -> Mn2+ [cytosol]. Manganese transport in via permease (no H+), encoded by WP_084091762.1.
- Nickel [cytosol] + H+ [periplasm] -> H+ [cytosol] + Nickel [periplasm]. Nickle (Ni+2) transport out via proton antiport (periplasm), encoded by WP_084089704.1.
- Nickel [periplasm] -> Nickel [cytosol]. Nickel (+2) transport in via permease (no H+), encoded by WP_084091370.1.
- Zinc [cytosol] + H+ [periplasm] -> H+ [cytosol] + Zinc [periplasm]. Zinc (Zn+2) transport out via proton antiport (periplasm), encoded by WP_084089704.1.
- Zinc [periplasm] -> Zinc [cytosol]. Zinc transport in via permease (no H+), encoded by WP_084091762.1.

Genes: WP_084089704.1, WP_084091762.1, WP_084089599.1, WP_084091370.1, WP_084088834.1, WP_084091541.1, WP_084088858.1, WP_084090660.1, WP_084092973.1, WP_084088790.1, WP_084092970.1, WP_084092331.1, WP_084092977.1, WP_084092330.1, WP_084089415.1, WP_084090261.1, WP_084091362.1, WP_084093120.1, WP_084089099.1, WP_084091121.1, WP_084088703.1, WP_084088705.1, WP_084088861.1, WP_084088862.1, WP_084088863.1, WP_084091189.1, WP_084091216.1, WP_084092132.1, WP_084092432.1, WP_084088787.1, WP_084088788.1, WP_084088789.1

Subsystem: Inorganic Ion Transport and Metabolism